A KEGG organism pathway
Organism: Rahnella aquatilis CIP 78.65 = ATCC 33071 (Prokaryotes > Bacteria > Enterobacteria > Rahnella)
Projected from a reference pathway through KEGG orthologs, so not all of it need apply to this organism.

## Reaction sequence 1
Step 1: L-Arginine => N2-Succinyl-L-arginine. Succinyl-CoA + L-Arginine <=> CoA + N2-Succinyl-L-arginine (R00832, EC 2.3.1.109). Catalysed by arginine N-succinyltransferase: Rahaq2_1764.
Step 2: N2-Succinyl-L-arginine => N2-Succinyl-L-ornithine. N2-Succinyl-L-arginine + 2 H2O <=> N2-Succinyl-L-ornithine + CO2 + 2 Ammonia (R04189, EC 3.5.3.23). Catalysed by succinylarginine dihydrolase: Rahaq2_1766.
Step 3: N2-Succinyl-L-ornithine => N-Succinyl-L-glutamate 5-semialdehyde. N2-Succinyl-L-ornithine + 2-Oxoglutarate <=> N-Succinyl-L-glutamate 5-semialdehyde + L-Glutamate (R04217, EC 2.6.1.81). Catalysed by succinylornithine aminotransferase: Rahaq2_1763.
Step 4: N-Succinyl-L-glutamate 5-semialdehyde => N-Succinyl-L-glutamate. N-Succinyl-L-glutamate 5-semialdehyde + NAD+ + H2O <=> N-Succinyl-L-glutamate + NADH + H+ (R05049, EC 1.2.1.71). Catalysed by succinylglutamic semialdehyde dehydrogenase: Rahaq2_1765.
Step 5: N-Succinyl-L-glutamate => L-Glutamate. N-Succinyl-L-glutamate + H2O <=> L-Glutamate + Succinate (R00411, EC 3.5.1.96). Catalysed by succinylglutamate desuccinylase: Rahaq2_1767.

## Reaction sequence 2
Step 1: L-Glutamate => L-Glutamyl 5-phosphate. ATP + L-Glutamate <=> ADP + L-Glutamyl 5-phosphate (R00239, EC 2.7.2.11). Catalysed by glutamate 5-kinase: Rahaq2_1034.
Step 2: L-Glutamyl 5-phosphate => L-Glutamate 5-semialdehyde. L-Glutamate 5-semialdehyde + Orthophosphate + NADP+ <=> L-Glutamyl 5-phosphate + NADPH + H+ (R03313, EC 1.2.1.41). Catalysed by glutamate-5-semialdehyde dehydrogenase: Rahaq2_1035.
Step 3: L-Glutamate 5-semialdehyde <=> (S)-1-Pyrroline-5-carboxylate. L-Glutamate 5-semialdehyde <=> (S)-1-Pyrroline-5-carboxylate + H2O (R03314). Non-enzymatic.
Step 4: (S)-1-Pyrroline-5-carboxylate <=> L-Proline. L-Proline + NADP+ <=> (S)-1-Pyrroline-5-carboxylate + NADPH + H+ (R01251, EC 1.5.1.2). Catalysed by pyrroline-5-carboxylate reductase: Rahaq2_3628.

## Reaction sequence 3
Step 1: L-Proline => (S)-1-Pyrroline-5-carboxylate. L-Proline + Quinone <=> (S)-1-Pyrroline-5-carboxylate + Hydroquinone (R01253, EC 1.5.5.2). Catalysed by RHH-type transcriptional regulator, proline utilization regulon repressor / proline dehydrogenase / delta 1-pyrroline-5-carboxylate dehydrogenase: Rahaq2_2524.
Step 2: (S)-1-Pyrroline-5-carboxylate <=> L-Glutamate 5-semialdehyde. L-Glutamate 5-semialdehyde <=> (S)-1-Pyrroline-5-carboxylate + H2O (R03314). Non-enzymatic.
Step 3: L-Glutamate 5-semialdehyde => L-Glutamate. L-Glutamate 5-semialdehyde + NADP+ + H2O <=> L-Glutamate + NADPH + H+ (R13148, EC 1.2.1.88). Catalysed by RHH-type transcriptional regulator, proline utilization regulon repressor / proline dehydrogenase / delta 1-pyrroline-5-carboxylate dehydrogenase: Rahaq2_2524.

## Reaction sequence 4 (genes listed for only part of it)
Step 1: L-Arginine => Agmatine. L-Arginine <=> Agmatine + CO2 (R00566, EC 4.1.1.19). Catalysed by arginine decarboxylase: Rahaq2_3610.
Step 2: Agmatine => Putrescine. Reaction R01157. No gene is listed for this step.
Step 3: New starting compound: S-Adenosyl-L-methionine => S-Adenosylmethioninamine. S-Adenosyl-L-methionine + H+ <=> S-Adenosylmethioninamine + CO2 (R00178, EC 4.1.1.50). Catalysed by S-adenosylmethionine decarboxylase: Rahaq2_3782.
Step 4: S-Adenosylmethioninamine + Putrescine => Spermidine. S-Adenosylmethioninamine + Putrescine <=> 5'-Methylthioadenosine + Spermidine (R01920, EC 2.5.1.16). Catalysed by spermidine synthase: Rahaq2_3781.

## Reaction sequence 5 (genes listed for only part of it)
Step 1: Putrescine => gamma-L-Glutamylputrescine. ATP + L-Glutamate + Putrescine <=> ADP + Orthophosphate + gamma-L-Glutamylputrescine (R07414, EC 6.3.1.11). Catalysed by gamma-glutamylputrescine synthase: Rahaq2_1642.
Step 2: gamma-L-Glutamylputrescine => gamma-Glutamyl-gamma-aminobutyraldehyde. gamma-L-Glutamylputrescine + H2O + Oxygen <=> gamma-Glutamyl-gamma-aminobutyraldehyde + Ammonia + Hydrogen peroxide (R07415, EC 1.4.3.-). Catalysed by gamma-glutamylputrescine oxidase: Rahaq2_1639.
Step 3: gamma-Glutamyl-gamma-aminobutyraldehyde => 4-(L-gamma-Glutamylamino)butanoate. Reaction R07417 or R07418. No gene is listed for this step.
Step 4: 4-(L-gamma-Glutamylamino)butanoate => 4-Aminobutanoate. 4-(L-gamma-Glutamylamino)butanoate + H2O <=> 4-Aminobutanoate + L-Glutamate (R07419, EC 3.5.1.94). Catalysed by gamma-glutamyl-gamma-aminobutyrate hydrolase: Rahaq2_1641.

## Further reactions
- (S)-1-Pyrroline-5-carboxylate <=> L-Proline. L-Proline + NAD+ <=> (S)-1-Pyrroline-5-carboxylate + NADH + H+ (R01248, EC 1.5.1.2). Catalysed by pyrroline-5-carboxylate reductase: Rahaq2_3628.
- L-Ornithine => Putrescine. L-Ornithine <=> Putrescine + CO2 (R00670, EC 4.1.1.17). Catalysed by ornithine decarboxylase: Rahaq2_3652, Rahaq2_3721.
- Agmatine => N-Carbamoylputrescine. Agmatine + H2O <=> N-Carbamoylputrescine + Ammonia (R01416, EC 3.5.3.12). Catalysed by agmatine deiminase: Rahaq2_0988.
- N-Carbamoylputrescine => Putrescine. N-Carbamoylputrescine + H2O <=> Putrescine + CO2 + Ammonia (R01152, EC 3.5.1.53). Catalysed by N-carbamoylputrescine amidase: Rahaq2_0987.
- Putrescine => N-Acetylputrescine. Acetyl-CoA + Putrescine <=> CoA + N-Acetylputrescine (R01154, EC 2.3.1.57). Catalysed by diamine N-acetyltransferase: Rahaq2_3351.
- Creatinine <=> Creatine. Creatinine + H2O <=> Creatine (R01884, EC 3.5.2.10). Catalysed by creatinine amidohydrolase: Rahaq2_1933.
- Creatinine => N-Methylhydantoin. Creatinine + H2O <=> N-Methylhydantoin + Ammonia (R02922, EC 3.5.4.21). Catalysed by cytosine/creatinine deaminase: Rahaq2_0297, Rahaq2_1935.
- L-Glutamate 5-semialdehyde => L-Glutamate. L-Glutamate 5-semialdehyde + NAD+ + H2O <=> L-Glutamate + NADH + H+ (R00245, EC 1.2.1.88). Catalysed by RHH-type transcriptional regulator, proline utilization regulon repressor / proline dehydrogenase / delta 1-pyrroline-5-carboxylate dehydrogenase: Rahaq2_2524.
- (S)-1-Pyrroline-5-carboxylate => L-Glutamate. (S)-1-Pyrroline-5-carboxylate + NAD+ + 2 H2O <=> L-Glutamate + NADH + H+ (R00707, EC 1.2.1.88). Catalysed by RHH-type transcriptional regulator, proline utilization regulon repressor / proline dehydrogenase / delta 1-pyrroline-5-carboxylate dehydrogenase: Rahaq2_2524.
- L-1-Pyrroline-3-hydroxy-5-carboxylate => Hydroxyproline. Hydroxyproline + NAD+ <=> L-1-Pyrroline-3-hydroxy-5-carboxylate + NADH + H+ (R03291, EC 1.5.1.2). Catalysed by pyrroline-5-carboxylate reductase: Rahaq2_3628.
- L-1-Pyrroline-3-hydroxy-5-carboxylate => Hydroxyproline. Hydroxyproline + NADP+ <=> L-1-Pyrroline-3-hydroxy-5-carboxylate + NADPH + H+ (R03293, EC 1.5.1.2). Catalysed by pyrroline-5-carboxylate reductase: Rahaq2_3628.
- L-4-Hydroxyglutamate semialdehyde => L-erythro-4-Hydroxyglutamate. L-erythro-4-Hydroxyglutamate + NADH + H+ <=> L-4-Hydroxyglutamate semialdehyde + NAD+ + H2O (R05051, EC 1.2.1.88). Catalysed by RHH-type transcriptional regulator, proline utilization regulon repressor / proline dehydrogenase / delta 1-pyrroline-5-carboxylate dehydrogenase: Rahaq2_2524.
- L-erythro-4-Hydroxyglutamate => (4R)-4-Hydroxy-2-oxoglutarate. L-erythro-4-Hydroxyglutamate + 2-Oxoglutarate <=> (4R)-4-Hydroxy-2-oxoglutarate + L-Glutamate (R05052, EC 2.6.1.1). Catalysed by aspartate aminotransferase: Rahaq2_1584.
- L-erythro-4-Hydroxyglutamate => (4R)-4-Hydroxy-2-oxoglutarate. D-Aspartate + (4R)-4-Hydroxy-2-oxoglutarate <=> Oxaloacetate + L-erythro-4-Hydroxyglutamate (R05053, EC 2.6.1.21). Catalysed by D-alanine transaminase: Rahaq2_2501.
- L-1-Pyrroline-3-hydroxy-5-carboxylate => L-erythro-4-Hydroxyglutamate. L-1-Pyrroline-3-hydroxy-5-carboxylate + NAD+ + 2 H2O <=> L-erythro-4-Hydroxyglutamate + NADH + H+ (R04444, EC 1.2.1.88). Catalysed by RHH-type transcriptional regulator, proline utilization regulon repressor / proline dehydrogenase / delta 1-pyrroline-5-carboxylate dehydrogenase: Rahaq2_2524.
- L-1-Pyrroline-3-hydroxy-5-carboxylate => L-erythro-4-Hydroxyglutamate. L-1-Pyrroline-3-hydroxy-5-carboxylate + NADP+ + 2 H2O <=> L-erythro-4-Hydroxyglutamate + NADPH + H+ (R04445, EC 1.2.1.88). Catalysed by RHH-type transcriptional regulator, proline utilization regulon repressor / proline dehydrogenase / delta 1-pyrroline-5-carboxylate dehydrogenase: Rahaq2_2524.
- Peptide => L-Proline. Peptide + H2O <=> L-Proline + Peptide (R00135, EC 3.4.11.5). Catalysed by proline iminopeptidase: Rahaq2_2910.

The pathway described above: Arginine and proline metabolism - Rahnella aquatilis CIP 78.65 = ATCC 33071
KEGG pathway raq00330
Class: Metabolism > Amino acid metabolism

## Modules complete in this genome
- Proline biosynthesis, glutamate => proline (M00015)
- Arginine succinyltransferase pathway, arginine => glutamate (M00879)
- Proline degradation, proline => glutamate (M00970)
